Lipoprotein biosynthesis (signal peptide cleavage) in Duganella vulcania

Class: Protein modification. Proteins placed by automatic annotation (unreviewed entries).

Other members. Genes: lspA (GTP81_07925, A0A845HEG0)
